One subsystem of Gut microbiome atlas model msp_0867, a genome-scale metabolic model of unclassified Clostridiales 5 (metagenomic species pangenome msp_0867): 9 reactions.
The model file names no subsystems; reactions are grouped by the subsystem or pathway that their identifiers have in BiGG, VMH, KEGG or MetaCyc, so a group may be only a fragment of its pathway.

- ATP + Pyridoxal → ADP + Pyridoxal phosphate in the cytosol. ATP:pyridoxal 5'-phosphotransferase (EC 2.7.1.35), no gene assigned.
- NADPH + H+ + Pyridoxal → NADP + Pyridoxol in the cytosol. Pyridoxine:NADP+ 4-oxidoreductase (EC 1.1.1.65), no gene assigned.
- ATP + Pyridoxol → ADP + Pyridoxine phosphate in the cytosol. ATP:pyridoxal 5'-phosphotransferase (EC 2.7.1.35), no gene assigned.
- ATP + PM → ADP + Pyridoxamine phosphate in the cytosol. ATP:pyridoxal 5'-phosphotransferase (EC 2.7.1.35), no gene assigned.
- NAD + 4-Phosphoerythronate ⇌ NADH + H+ + 2-Oxo-3-hydroxy-4-phosphobutanoate in the cytosol. 4-phospho-D-erythronate:NAD+ 2-oxidoreductase (EC 1.1.1.290), no gene assigned.
- 2-Oxoglutarate + 4-(Phosphonooxy)-threonine ⇌ L-Glutamate + 2-Oxo-3-hydroxy-4-phosphobutanoate in the cytosol. O-Phospho-4-hydroxy-L-threonine:2-oxoglutarate aminotransferase (EC 2.6.1.52), no gene assigned.
- H2O + 4-(Phosphonooxy)-threonine → Phosphate + H+ + 4-Hydroxy-L-threonine in the cytosol. O-Phospho-4-hydroxy-L-threonine phospho-lyase (adding water) (EC 4.2.3.1), no gene assigned.
- NAD + 4-(Phosphonooxy)-threonine ⇌ NADH + H+ + 2-Amino-3-oxo-4-phosphonooxybutyrate in the cytosol. NAD-dependent threonine 4-phosphate dehydrogenase (EC 1.1.1.262), no gene assigned.
- H+ + 2-Amino-3-oxo-4-phosphonooxybutyrate → CO2 + 3-Amino-2-oxopropyl phosphate in the cytosol. rxn05116, no gene assigned.

Subsystem: Vitamin B6 metabolism